Pathway: Lysine biosynthesis - Macrococcus brunensis
KEGG pathway mbru00300
Organism: Macrococcus brunensis (Prokaryotes > Bacteria > Bacilli > Macrococcus)
Derived from the reference map by orthology, which does not show that the pathway is active here.
Class: Metabolism > Amino acid metabolism

## Lysine biosynthesis, acetyl-DAP pathway, aspartate => lysine (module M00525, partly present)
1. L-Aspartate => 4-Phospho-L-aspartate. ATP + L-Aspartate <=> ADP + 4-Phospho-L-aspartate (R00480, EC 2.7.2.4). Catalysed by aspartate kinase: MGG13_01815, MGG13_05795.
2. 4-Phospho-L-aspartate => L-Aspartate 4-semialdehyde. L-Aspartate 4-semialdehyde + Orthophosphate + NADP+ <=> 4-Phospho-L-aspartate + NADPH + H+ (R02291, EC 1.2.1.11). Catalysed by aspartate-semialdehyde dehydrogenase: MGG13_01820.
3. L-Aspartate 4-semialdehyde => (2S,4S)-4-Hydroxy-2,3,4,5-tetrahydrodipicolinate. L-Aspartate 4-semialdehyde + Pyruvate <=> (2S,4S)-4-Hydroxy-2,3,4,5-tetrahydrodipicolinate + H2O (R10147, EC 4.3.3.7). Catalysed by 4-hydroxy-tetrahydrodipicolinate synthase: dapA (MGG13_01825).
4. (2S,4S)-4-Hydroxy-2,3,4,5-tetrahydrodipicolinate => 2,3,4,5-Tetrahydrodipicolinate. 2,3,4,5-Tetrahydrodipicolinate + NAD+ + H2O <=> (2S,4S)-4-Hydroxy-2,3,4,5-tetrahydrodipicolinate + NADH + H+ (R04198, EC 1.17.1.8). Catalysed by 4-hydroxy-tetrahydrodipicolinate reductase: dapB (MGG13_01830). Alternatively: 2,3,4,5-Tetrahydrodipicolinate + NADP+ + H2O <=> (2S,4S)-4-Hydroxy-2,3,4,5-tetrahydrodipicolinate + NADPH + H+ (R04199, EC 1.17.1.8). Catalysed by 4-hydroxy-tetrahydrodipicolinate reductase: dapB.
5. 2,3,4,5-Tetrahydrodipicolinate => N-Acetyl-L-2-amino-6-oxopimelate. 2,3,4,5-Tetrahydrodipicolinate + Acetyl-CoA + H2O <=> N-Acetyl-L-2-amino-6-oxopimelate + CoA (R04364, EC 2.3.1.89). Catalysed by tetrahydrodipicolinate N-acetyltransferase: dapD (MGG13_01835).
6. N-Acetyl-L-2-amino-6-oxopimelate => N6-Acetyl-LL-2,6-diaminoheptanedioate. N6-Acetyl-LL-2,6-diaminoheptanedioate + 2-Oxoglutarate <=> N-Acetyl-L-2-amino-6-oxopimelate + L-Glutamate (R04467, EC 2.6.1.-). Catalysed by aminotransferase: MGG13_01855, MGG13_08755.
7. N6-Acetyl-LL-2,6-diaminoheptanedioate <=> LL-2,6-Diaminoheptanedioate. Reaction R02733. No gene is listed for this step.
8. LL-2,6-Diaminoheptanedioate <=> meso-2,6-Diaminoheptanedioate. Reaction R02735. No gene is listed for this step.
9. meso-2,6-Diaminoheptanedioate => L-Lysine. meso-2,6-Diaminoheptanedioate <=> L-Lysine + CO2 (R00451, EC 4.1.1.20). Catalysed by diaminopimelate decarboxylase: lysA (MGG13_01850).

## Further reactions
* N-Succinyl-LL-2,6-diaminoheptanedioate => LL-2,6-Diaminoheptanedioate. N-Succinyl-LL-2,6-diaminoheptanedioate + H2O <=> Succinate + LL-2,6-Diaminoheptanedioate (R02734, EC 3.5.1.18). Catalysed by succinyl-diaminopimelate desuccinylase: pepV (MGG13_08130).
* UDP-N-acetylmuramoyl-L-alanyl-gamma-D-glutamyl-meso-2,6-diaminopimelate => UDP-N-acetylmuramoyl-L-alanyl-D-glutamyl-6-carboxy-L-lysyl-D-alanyl-D-alanine. ATP + UDP-N-acetylmuramoyl-L-alanyl-gamma-D-glutamyl-meso-2,6-diaminopimelate + D-Alanyl-D-alanine <=> ADP + Orthophosphate + UDP-N-acetylmuramoyl-L-alanyl-D-glutamyl-6-carboxy-L-lysyl-D-alanyl-D-alanine (R04617, EC 6.3.2.10). Catalysed by UDP-N-acetylmuramoyl-tripeptide--D-alanyl-D-alanine ligase: MGG13_09775.
